Organism: Mus musculus (translated from human by orthology)

Regulation collected from pathway and interaction resources:
1. Signalling regulators without a cited paper, each activates [this gene product]: Il2, Twist1 [Wang]
2. Signalling regulators without a cited paper, each inhibits [this gene product]: Krt19, Scgb1a1 [Wang]
3. Etv4 induces transcription of [this gene product] [ExTRI, NTNU.Curated; PMID 15350549]
4. Jun (Transcription factor Jun) induces transcription of [this gene product] [NTNU.Curated; PMID 2365694]
5. Nr3c1 (Glucocorticoid receptor) induces transcription of [this gene product] [ExTRI, NTNU.Curated; PMID 9458711]
6. Binding partners, no direction known: Ctsk [HPRD, SPIKE; PMID 9548757, 16189514]; Ctss [HPRD, SPIKE; PMID 10852705, 9548757, 16189514]

Target: Serpinb3d
Identifier: Q6UKZ0